Pathway: Taurine and hypotaurine metabolism - Maylandia zebra (zebra mbuna)
KEGG pathway mze00430
Organism: Maylandia zebra (zebra mbuna) (Eukaryotes > Animals > Fishes > other Teleostei)
The steps and any description are KEGG's general ones. This genome's genes are matched to them by orthology.
Class: Metabolism > Metabolism of other amino acids

Reactions:
  L-Cysteine => 3-Sulfino-L-alanine. L-Cysteine + Oxygen <=> 3-Sulfino-L-alanine (R00893, EC 1.13.11.20). Catalysed by cysteine dioxygenase: cdo1 (101466957).
  L-Cysteate => Taurine. L-Cysteate <=> Taurine + CO2 (R01682, EC 4.1.1.15, 4.1.1.29). Catalysed by glutamate decarboxylase: gad3 (101470357), gad2 (101470511), 101473770, gad1 (101476828); sulfinoalanine decarboxylase / aspartate 1-decarboxylase: 101465485, gadl1 (101474037), csad (101475462).
  Taurine => 5-L-Glutamyl-taurine. (5-L-Glutamyl)-peptide + Taurine <=> Peptide + 5-L-Glutamyl-taurine (R01687, EC 2.3.2.2). Catalysed by gamma-glutamyltranspeptidase / glutathione hydrolase: 101466472, ggt7 (101468939), 101482304; gamma-glutamyltranspeptidase / glutathione hydrolase / leukotriene-C4 hydrolase: ggt1b (101474884), ggt5b (101475176), 101478985, ggt5 (101486567), 101487098, ggt1a (101487134), 112432165, 112432896, 112433072, 112434017, 112435638, 112435675.
  3-Sulfino-L-alanine => Hypotaurine. 3-Sulfino-L-alanine <=> Hypotaurine + CO2 (R02466, EC 4.1.1.15, 4.1.1.29). Catalysed by glutamate decarboxylase: gad3, gad2, 101473770, gad1; sulfinoalanine decarboxylase / aspartate 1-decarboxylase: 101465485, gadl1, csad.
  Hypotaurine => Taurine. Hypotaurine + NADPH + H+ + Oxygen <=> Taurine + NADP+ + H2O (R12959, EC 1.8.1.-). Catalysed by dimethylaniline monooxygenase (N-oxide forming) / hypotaurine monooxygenase: 101470147, 101470326, 101470625, 101470927, 101471395.
  Cysteamine => Hypotaurine. Cysteamine + Oxygen <=> Hypotaurine (R02467, EC 1.13.11.19). Catalysed by cysteamine dioxygenase: adob (101465833), adoa (101471343).
